AGORA2 Paraprevotella xylaniphila YIT 11841: Phenylalanine metabolism
Organism: Paraprevotella xylaniphila YIT 11841
11 reactions and 15 genes.
Reactions are grouped by the subsystem they have in other AGORA2 strains.

1. 3-deoxy-D-arabino-heptulosonate 7-phosphate synthetase, EC 4.1.2.15
   D-Erythrose 4-phosphate + H2O + Phosphoenolpyruvate => 2-Dehydro-3-deoxy-D-arabino-heptonate 7-phosphate + phosphate  (cytoplasm)
   Genes: unknown genes and g.3278.peg.1454

2. 3-dehydroquinate synthase, EC 4.2.3.4
   2-Dehydro-3-deoxy-D-arabino-heptonate 7-phosphate => 3-Dehydroquinate + phosphate  (cytoplasm)
   Genes: g.3278.peg.2638

3. 3-dehydroquinate dehydratase, irreversible, EC 4.2.1.10
   3-Dehydroquinate => 3-Dehydroshikimate + H2O  (cytoplasm)
   Genes: g.3278.peg.1991

4. shikimate dehydrogenase, EC 1.1.1.25
   3-Dehydroshikimate + H+ + NADPH <=> NADP+ + Shikimate  (cytoplasm)
   Genes: g.3278.peg.2362

5. shikimate kinase, EC 2.7.1.71
   ATP + Shikimate => ADP + H+ + Shikimate 5-phosphate  (cytoplasm)
   Genes: 762982.3.1646_1.peg

6. 3-phosphoshikimate 1-carboxyvinyltransferase, EC 2.5.1.19
   Phosphoenolpyruvate + Shikimate 5-phosphate <=> 5-O-(1-Carboxyvinyl)-3-phosphoshikimate + phosphate  (cytoplasm)
   Genes: 762982.3.2815_6.peg

7. chorismate synthase, EC 4.2.3.5
   5-O-(1-Carboxyvinyl)-3-phosphoshikimate => chorismate + phosphate  (cytoplasm)
   Genes: 762982.3.2214_9.peg

8. chorismate mutase, EC 5.4.99.5
   chorismate => Prephenate  (cytoplasm)
   Genes: 762982.3.234.peg

9. L-arogenate:2-oxoglutarate aminotransferase, EC 2.6.1.57
   L-Arogenate + Oxaloacetate <=> L-aspartate + Prephenate  (cytoplasm)
   Genes: 762982.3.1398_21.peg or 762982.3.2185_21.peg or 762982.3.235_16_21.peg or 762982.3.235_16_21.peg or 762982.3.2728_21.peg or 762982.3.405_20.peg or 762982.3.549_21.peg

10. prephenate dehydratase, EC 4.2.1.51
   H+ + Prephenate => CO2 + H2O + keto-phenylpyruvate  (cytoplasm)
   Genes: 762982.3.236_13.peg

11. Phenylalanine Transaminase, EC 2.6.1.1, 2.6.1.42, 2.6.1.5, 2.6.1.57, 2.6.1.58, 2.6.1.9
   2-Oxoglutarate + L-phenylalanine <=> L-glutamate + keto-phenylpyruvate  (cytoplasm)
   Genes: 762982.3.1398_21.peg or 762982.3.2185_21.peg or 762982.3.235_16_21.peg or 762982.3.235_16_21.peg or 762982.3.2728_21.peg or 762982.3.405_20.peg or 762982.3.549_21.peg